Pathway: C5-Branched dibasic acid metabolism - Paraflavitalea soli
KEGG pathway pseg00660
Organism: Paraflavitalea soli (Prokaryotes > Bacteria > Bacteroidota > Paraflavitalea)
Projected from a reference pathway through KEGG orthologs, so not all of it need apply to this organism.
Class: Metabolism > Carbohydrate metabolism

[Isoleucine biosynthesis, pyruvate => 2-oxobutanoate (module M00535, complete in this genome)]
(1) Pyruvate => (R)-2-Methylmalate. Acetyl-CoA + Pyruvate + H2O <=> (R)-2-Methylmalate + CoA (R07399, EC 2.3.3.21). Catalysed by (R)-citramalate synthase: D3H65_10220.
(2) (R)-2-Methylmalate <=> 2-Methylmaleate. (R)-2-Methylmalate <=> 2-Methylmaleate + H2O (R03896, EC 4.2.1.35). Catalysed by 3-isopropylmalate/(R)-2-methylmalate dehydratase large subunit: leuC (D3H65_10230), leuC (D3H65_29010); 3-isopropylmalate/(R)-2-methylmalate dehydratase small subunit: leuD (D3H65_10225), leuD (D3H65_29015).
(3) 2-Methylmaleate <=> D-erythro-3-Methylmalate. 2-Methylmaleate + H2O <=> D-erythro-3-Methylmalate (R03898, EC 4.2.1.35). Catalysed by 3-isopropylmalate/(R)-2-methylmalate dehydratase large subunit: leuC; 3-isopropylmalate/(R)-2-methylmalate dehydratase small subunit: leuD.
(4) D-erythro-3-Methylmalate <=> 2-Oxobutanoate. 2-Oxobutanoate + CO2 + NADH + H+ <=> D-erythro-3-Methylmalate + NAD+ (R00994, EC 1.1.1.85). Catalysed by 3-isopropylmalate dehydrogenase: leuB (D3H65_10215), leuB (D3H65_29020).

[Further reactions]
Pyruvate => Parapyruvate. Parapyruvate <=> 2 Pyruvate (R00008, EC 4.1.3.17). Catalysed by 4-hydroxy-4-methyl-2-oxoglutarate aldolase: D3H65_30335, D3H65_15940.
Pyruvate => (S)-2-Acetolactate. (S)-2-Acetolactate + CO2 <=> 2 Pyruvate (R00226, EC 2.2.1.6). Catalysed by acetolactate synthase I/II/III large subunit: ilvB (D3H65_29035); acetolactate synthase I/III small subunit: ilvN (D3H65_29040).
Itaconate <=> Itaconyl-CoA. ATP + Itaconate + CoA <=> ADP + Orthophosphate + Itaconyl-CoA (R02404, EC 6.2.1.5). Catalysed by succinyl-CoA synthetase alpha subunit: D3H65_18300; succinyl-CoA synthetase beta subunit: D3H65_32105.

[Modules complete in this genome]
Isoleucine biosynthesis, pyruvate => 2-oxobutanoate (M00535)
